EMBL GEMs Agromyces italicus DSM 16388: Butanoate metabolism
Organism: Agromyces italicus DSM 16388
3 reactions and 2 genes.
The model file names no subsystems; reactions are grouped by the subsystem or pathway that their identifiers have in BiGG, VMH, KEGG or MetaCyc, so a group may be only a fragment of its pathway.

- NAD+ + R Acetoin => H+ + NADH + Diacetyl in the cytosol. Acetoin dehydrogenase (EC 1.1.1.303), encoded by WP_022890957.1.
- NADP+ + R Acetoin => H+ + NADPH + Diacetyl in the cytosol. Acetoin dehydrogenase, encoded by WP_022890957.1.
- CO2 + H2O <=> H+ + Bicarbonate in the cytosol. HCO3 equilibration reaction (EC 4.2.1.1), encoded by WP_022890693.1 (can also be spontaneous).

Genes: WP_022890957.1, WP_022890693.1